One subsystem of EMBL GEMs Microbacterium sediminis YLB 01, a genome-scale metabolic model of Microbacterium sediminis YLB 01: 6 reactions and 4 genes.
The model file names no subsystems; reactions are grouped by the subsystem or pathway that their identifiers have in BiGG, VMH, KEGG or MetaCyc, so a group may be only a fragment of its pathway.

reaction | equation | compartment | EC | gene rule | PMID
Allantoinase | Allantoin + H2O → Allantoate + H+ | cytosol | 3.5.2.5 | WP_083990957.1 | -
GLYCL 2 | CO2 + 5,10-Methylenetetrahydrofolate + NADH + Ammonium → Glycine + NAD+ + 5,6,7,8-Tetrahydrofolate | cytosol | 2.1.2.10 | WP_067022642.1 | -
Carboxylic acid dissociation | CO2 + H2O ⇌ Carbonic acid | cytosol | - | WP_067022531.1 | -
Nitrate reductase (Ubiquinol-8) | Ubiquinol-8 [cytosol] + Nitrate [periplasm] → Ubiquinone-8 [cytosol] + H2O [periplasm] + Nitrite [periplasm] | several | - | - | -
Nitrite Reductase (Ubiquinole-8, periplasm) | 3 Ubiquinol-8 [cytosol] + 2 H+ [periplasm] + Nitrite [periplasm] → 3 Ubiquinone-8 [cytosol] + 2 H2O [periplasm] + Ammonium [periplasm] | several | - | - | -
Ureidoglycolate hydrolase | 2 H+ + H2O + (-)-Ureidoglycolate → CO2 + Glyoxylate + 2 Ammonium | cytosol | 3.5.3.19 | WP_067026585.1 | -

Subsystem: Nitrogen metabolism